Organism: Candidatus Sneabacter namystus. Proteins placed by automatic annotation (unreviewed entries).

Member: thymidylate synthase (FAD) (EC 2.1.1.148). Genes: thyX (FZC37_02025, A0A5C0UIX5)
  dUMP + (6R)-5,10-methylene-5,6,7,8-tetrahydrofolate + NADPH + H(+) = dTMP + (6S)-5,6,7,8-tetrahydrofolate + NADP(+) [RHEA:29043]

Pathway: dTTP biosynthesis (pyrimidine metabolism) in Candidatus Sneabacter namystus.
